Organism: Plenodomus lingam JN3. Proteins placed by automatic annotation (unreviewed entries).

Member: triose-phosphate isomerase (EC 5.3.1.1). Genes: LEMA_P057510.1 (E4ZHE7), LEMA_P109560.1 (E4ZZ96)
  D-glyceraldehyde 3-phosphate = dihydroxyacetone phosphate [RHEA:18585]
Member: phosphoenolpyruvate carboxykinase (ATP) (EC 4.1.1.49). Genes: LEMA_P016480.1 (E5AA27)
  oxaloacetate + ATP = phosphoenolpyruvate + ADP + CO2 [RHEA:18617]
Member: pyruvate carboxylase (EC 6.4.1.1). Genes: LEMA_P064020.1 (E4ZG56)
  hydrogencarbonate + pyruvate + ATP = oxaloacetate + ADP + phosphate + H(+) [RHEA:20844]

Pathway: gluconeogenesis (carbohydrate biosynthesis) in Plenodomus lingam JN3.
